Tetrahydrofolate interconversion in Propionibacterium acidifaciens F0233

Class: One-carbon metabolism. Proteins placed by automatic annotation (unreviewed entries).

Member: glycine hydroxymethyltransferase (EC 2.1.2.1). Genes: glyA (HMPREF0682_0439, U2S487)
  (6R)-5,10-methylene-5,6,7,8-tetrahydrofolate + glycine + H2O = (6S)-5,6,7,8-tetrahydrofolate + L-serine [RHEA:15481]
Member: methylenetetrahydrofolate reductase (NADH) (EC 1.5.1.54); methylenetetrahydrofolate reductase [NAD(P)H] (EC 1.5.1.20). Genes: HMPREF0682_1630 (U2QJX8)
  (6S)-5-methyl-5,6,7,8-tetrahydrofolate + NAD(+) = (6R)-5,10-methylene-5,6,7,8-tetrahydrofolate + NADH + H(+) [RHEA:19821]
Member: formate--tetrahydrofolate ligase (EC 6.3.4.3). Genes: fhs (HMPREF0682_2638, U2RRI6)
  (6S)-5,6,7,8-tetrahydrofolate + formate + ATP = (6R)-10-formyltetrahydrofolate + ADP + phosphate [RHEA:20221]
Member: methenyltetrahydrofolate cyclohydrolase (EC 3.5.4.9); methylenetetrahydrofolate dehydrogenase (NADP(+)) (EC 1.5.1.5). Genes: folD (HMPREF0682_2438, U2R8Z4)
  (6R)-5,10-methenyltetrahydrofolate + H2O = (6R)-10-formyltetrahydrofolate + H(+) [RHEA:23700]
  (6R)-5,10-methylene-5,6,7,8-tetrahydrofolate + NADP(+) = (6R)-5,10-methenyltetrahydrofolate + NADPH [RHEA:22812]
